Organism: Mahella australiensis 50-1 BON. Proteins placed by automatic annotation (unreviewed entries).

Member: purine-nucleoside phosphorylase (EC 2.4.2.1). Genes: Mahau_1873 (F4A1D1)
  a purine D-ribonucleoside + phosphate = a purine nucleobase + alpha-D-ribose 1-phosphate [RHEA:19805]
Member: purine-nucleoside phosphorylase (EC 2.4.2.1). Genes: Mahau_1451 (F3ZXX3)
  a purine 2'-deoxy-D-ribonucleoside + phosphate = a purine nucleobase + 2-deoxy-alpha-D-ribose 1-phosphate [RHEA:36431]

Pathway: purine nucleoside salvage (purine metabolism) in Mahella australiensis 50-1 BON.
